MapMan bin: Protein homeostasis > ubiquitin-proteasome system > ubiquitin-fold protein conjugation > ubiquitin conjugation (ubiquitylation) > ubiquitin-fold protein (UBQ)
Species: Arabidopsis thaliana
Database: MapMan bin assignment (PLAZA 5.0)
Identifier: 19.2.2.1.1
Parent bin: Protein homeostasis > ubiquitin-proteasome system > ubiquitin-fold protein conjugation > ubiquitin conjugation (ubiquitylation)

Genes assigned to this bin (9):
UBQ13, UBQ9, UBQ11, UBQ4, UBQ10, UBQ14, UBQ12, UBQ3, UBQ8
